MapMan bin: RNA biosynthesis > transcriptional regulation > transcription factor (HRT)
Species: Schrenkiella parvula
Database: MapMan bin assignment (PLAZA 5.0)
Identifier: 15.5.40
Parent bin: RNA biosynthesis > transcriptional regulation

Genes assigned to this bin (2):
- Sp6g18520
- Sp7g24190
